Glycolysis in Roseococcus suduntuyensis

Class: Carbohydrate degradation. Proteins placed by automatic annotation (unreviewed entries).

Sub-pathway: D-glyceraldehyde 3-phosphate and glycerone phosphate from D-glucose
Step 2 of 4: glucose-6-phosphate isomerase (EC 5.3.1.9). Genes: pgi (GGQ83_000900, A0A840AB28)
  alpha-D-glucose 6-phosphate = beta-D-fructose 6-phosphate [RHEA:11816]

Sub-pathway: D-glyceraldehyde 3-phosphate from glycerone phosphate
Step 1 of 1: triose-phosphate isomerase (EC 5.3.1.1). Genes: tpiA (GGQ83_000782, A0A840AA30)
  D-glyceraldehyde 3-phosphate = dihydroxyacetone phosphate [RHEA:18585]

Sub-pathway: pyruvate from D-glyceraldehyde 3-phosphate
Step 2 of 5: phosphoglycerate kinase (EC 2.7.2.3). Genes: pgk (GGQ83_000287, A0A840A6K2)
  (2R)-3-phosphoglycerate + ATP = (2R)-3-phospho-glyceroyl phosphate + ADP [RHEA:14801]
Step 3 of 5: phosphoglycerate mutase (2,3-diphosphoglycerate-dependent) (EC 5.4.2.11); phosphoglycerate mutase (2,3-diphosphoglycerate-independent) (EC 5.4.2.12). Genes: gpmI (GGQ83_000778, A0A840A904)
  (2R)-2-phosphoglycerate = (2R)-3-phosphoglycerate [RHEA:15901]
Step 4 of 5: phosphopyruvate hydratase (EC 4.2.1.11). Genes: eno (GGQ83_002427, A0A840AFK8)
  (2R)-2-phosphoglycerate = phosphoenolpyruvate + H2O [RHEA:10164]
Step 5 of 5: pyruvate kinase (EC 2.7.1.40). Genes: GGQ83_003114 (A0A840AHL3)
  pyruvate + ATP = phosphoenolpyruvate + ADP + H(+) [RHEA:18157]
